Tryptophan metabolism in Proteus vulgaris ATCC 49132
Subsystem of AGORA2 Proteus vulgaris ATCC 49132, a genome-scale metabolic model of Proteus vulgaris ATCC 49132, version 2.01. It holds 10 reactions and 9 genes.
Reactions are grouped by the subsystem they have in other AGORA2 strains.

1. Acetyl Coenzyme A C-Acetyltransferase, EC 2.3.1.9
   2 Acetyl-CoA <-> Acetoacetyl-CoA + CoA  (cytoplasm)
   Genes: Proteus_vulgaris_ATCC_49132__.RAST.CDS.3602 or Proteus_vulgaris_ATCC_49132__.RAST.CDS.1917 or Proteus_vulgaris_ATCC_49132__.RAST.CDS.1917 or Proteus_vulgaris_ATCC_49132__.RAST.CDS.3602

2. anthranilate synthase, EC 4.1.3.27
   chorismate + L-glutamine -> anthranilate + L-glutamate + H+ + Pyruvate  (cytoplasm)
   Genes: Proteus_vulgaris_ATCC_49132__.RAST.CDS.2725 and Proteus_vulgaris_ATCC_49132__.RAST.CDS.2726

3. anthranilate phosphoribosyltransferase, EC 2.4.2.18
   anthranilate + 5-Phospho-alpha-D-ribose 1-diphosphate -> Diphosphate + N-(5-Phospho-D-ribosyl)anthranilate  (cytoplasm)
   Genes: Proteus_vulgaris_ATCC_49132__.RAST.CDS.2727

4. phosphoribosylanthranilate isomerase, EC 5.3.1.24
   N-(5-Phospho-D-ribosyl)anthranilate <-> 1-(2-Carboxyphenylamino)-1-deoxy-D-ribulose 5-phosphate  (cytoplasm)
   Genes: Proteus_vulgaris_ATCC_49132__.RAST.CDS.2728

5. indole-3-glycerol-phosphate synthase, EC 4.1.1.48
   1-(2-Carboxyphenylamino)-1-deoxy-D-ribulose 5-phosphate + H+ -> C-(3-Indolyl)-glycerol 3-phosphate + CO2 + H2O  (cytoplasm)
   Genes: Proteus_vulgaris_ATCC_49132__.RAST.CDS.2728

6. tryptophan synthase (indoleglycerol phosphate), EC 4.2.1.20
   C-(3-Indolyl)-glycerol 3-phosphate + L-serine -> Glyceraldehyde 3-phosphate + H2O + L-tryptophan  (cytoplasm)
   Genes: Proteus_vulgaris_ATCC_49132__.RAST.CDS.2729 and Proteus_vulgaris_ATCC_49132__.RAST.CDS.2730

7. (1S,2R)-1-C-(indol-3-yl)glycerol 3-phosphate, EC 4.2.1.20
   C-(3-Indolyl)-glycerol 3-phosphate <-> Glyceraldehyde 3-phosphate + Indole  (cytoplasm)
   Genes: Proteus_vulgaris_ATCC_49132__.RAST.CDS.2729 and Proteus_vulgaris_ATCC_49132__.RAST.CDS.2730

8. tryptophan synthase (indole), EC 4.2.1.122, 4.2.1.20
   Indole + L-serine -> H2O + L-tryptophan  (cytoplasm)
   Genes: Proteus_vulgaris_ATCC_49132__.RAST.CDS.2729 and Proteus_vulgaris_ATCC_49132__.RAST.CDS.2730

9. Tryptophanase (L-tryptophan) irreversible
   H2O + L-tryptophan -> Indole + Ammonium + Pyruvate  (cytoplasm)
   Genes: Proteus_vulgaris_ATCC_49132__.RAST.CDS.1641

10. anthranilate synthase 2, EC 4.1.3.27
   chorismate + Ammonium -> anthranilate + H2O + H+ + Pyruvate  (cytoplasm)
   Genes: Proteus_vulgaris_ATCC_49132__.RAST.CDS.2726 and Proteus_vulgaris_ATCC_49132__.RAST.CDS.2725